Organism: Setaria viridis
Source: MapMan bin assignment (PLAZA 5.0)

Genes assigned to this bin (4):
LOC117836630 LOC117838818 LOC117833570 LOC117841697

MapMan bin: Lipid metabolism > lipid degradation > phospholipase activities > phospholipase A2 activities > phospholipase A2 (sPLA2)
Identifier: 5.7.2.2.1
Parent bin: Lipid metabolism > lipid degradation > phospholipase activities > phospholipase A2 activities
